Adherens junction - Dryobates pubescens (Downy woodpecker)
KEGG pathway dpub04520
Organism: Dryobates pubescens (Downy woodpecker) (Eukaryotes > Animals > Birds > other Telluraves)
Genes are placed on KEGG's reference pathway by orthology. The organism may not use every step.
Class: Cellular Processes > Cellular community - eukaryotes

## Interactions and regulation (reference wiring, genes placed by orthology)
* NECTIN1/NECTIN3 binds NECTIN1/NECTIN3.
* NECTIN1/NECTIN3 activates PARD3.
* NECTIN1/NECTIN3 acts indirectly on SRC.
* SRC activates FARP2 by phosphorylation.
* SRC acts indirectly on RAC1/RAC2/RAC3.
* FARP2 activates CDC42.
* CDC42 activates WASL and IQGAP1.
* CDC42 acts indirectly on RAC1/RAC2/RAC3.
* WASL activates ACTB/ACTG1/104310186 [ACTB_G1].
* ACTB/ACTG1/104310186 [ACTB_G1] binds ACTN1, VCL, TJP1 and CTNNA1/CTNNA2/CTNNA3.
* ACTN1 binds LMO7 and SSX2IP.
* LMO7 binds AFDN.
* AFDN binds NECTIN1/NECTIN3.
* AFDN activates ACTB/ACTG1/104310186 [ACTB_G1].
* SSX2IP binds AFDN.
* CTNNA1/CTNNA2/CTNNA3 binds ACTN1, VCL and CTNNB1.
* VCL binds SORBS1.
* SORBS1 binds AFDN.
* IQGAP1 activates ACTB/ACTG1/104310186 [ACTB_G1].
* RAC1/RAC2/RAC3 activates IQGAP1 and the complex of WASF2 group (WASF2, WASF1, WASF3, 104300152 [WASF3]) + BAIAP2.
* The complex of WASF2 group + BAIAP2 activates ACTB/ACTG1/104310186 [ACTB_G1].
* CTNND1 activates RAC1 group (RAC1, CDC42, RAC2, RAC3).
* RAC1 group inhibits IQGAP1.
* ACP1 activates CTNNB1 by dephosphorylation.
* PTPRM activates CTNNB1 and CTNND1 by dephosphorylation.
* CDH1/104303816 [CDH1] binds CDH1/104303816 [CDH1] and CTNNB1.
* CSNK2A2/CSNK2A1/104297198 [CSNK2A] activates CTNNB1 by phosphorylation.
* RHOA activates ACTB/ACTG1/104310186 [ACTB_G1].
* PTPRB activates CTNNB1 by dephosphorylation.
* PTPRF activates CTNNB1 by dephosphorylation.
* PTPN1 activates CTNNB1 by dephosphorylation.
* PTPN6 activates CTNND1 by dephosphorylation.
* PTPRJ activates CTNND1 by dephosphorylation.
* CTNND1 inhibits RHOA.
* TCF7/TCF7L2/LEF1 binds CTNNB1.
* IGF1R inhibits CTNNB1 by phosphorylation.
* CTNNB1 activates CTNNB1.
* CDH1/104303816 [CDH1] dissociates from CDH1/104303816 [CDH1] and CTNNB1.
* IQGAP1 inhibits CTNNB1.
* SRC inhibits CTNNB1 by phosphorylation.
* YES1 inhibits CTNND1 by phosphorylation.
* YES1 activates FYN and FER/104304801 [FER] by phosphorylation.
* FER/104304801 [FER] inhibits CTNNB1 and CTNND1 by phosphorylation.
* FYN inhibits CTNNB1 and CTNND1 by phosphorylation.
* CTNNA1/CTNNA2/CTNNA3 dissociates from CTNNB1 and ACTB/ACTG1/104310186 [ACTB_G1].
* CTNNA1/CTNNA2/CTNNA3 binds TJP1 and AFDN.
* ACTB/ACTG1/104310186 [ACTB_G1] binds AFDN.
* CDH5 binds CDH5.
* CDH5 binds CTNNB1.
* CTNNB1 binds CCM2.
* CCM2 binds PDCD10 and SMURF1/SMURF2.
* SMURF1/SMURF2 inhibits RHOA by ubiquitination.
* RHOA activates ROCK1/ROCK2.
* ROCK1/ROCK2 activates MYL2 group (MYL2, MYL10, 104303669 [MYL12], 104303670 [MYL12]) by phosphorylation.
* MET inhibits CTNND1 and CTNNB1 by phosphorylation.
* EGFR inhibits CTNND1 and CTNNB1 by phosphorylation.
* EGFR acts indirectly on MAPK1.
* MAPK1 acts indirectly on SNAI2.
* FGFR1 acts indirectly on SNAI1.
* TGFBR2/TGFBR1/104303745 [TGFBR2] acts indirectly on SNAI1 and the complex of SMAD4/104308024 [SMAD4] + SMAD3.
* KRIT1 binds CCM2 and RAP1A/RAP1B.
* RAP1A/RAP1B binds RADIL.
* ARHGAP29 inhibits RHOA.
* MAP3K7 activates NLK by phosphorylation.

## Genes
* NECTIN1 (104301070): LOW QUALITY PROTEIN: nectin-1 [K06081]
* NECTIN3 (104297100): LOW QUALITY PROTEIN: nectin-3 [K06592]
* PARD3 (104297050): partitioning defective 3 homolog isoform X1 [K04237]
* SRC (104307557): proto-oncogene tyrosine-protein kinase Src [K05704; EC 2.7.10.2]
* FARP2 (104299299): FERM, RhoGEF and pleckstrin domain-containing protein 2 [K06082]
* CDC42 (104305486): cell division control protein 42 homolog isoform X1 [K04393]
* RAC1 (104299652): ras-related C3 botulinum toxin substrate 1 [K04392]
* RAC2 (104302041): ras-related C3 botulinum toxin substrate 2 [K07860]
* RAC3 (104297886): ras-related C3 botulinum toxin substrate 3 [K07861]
* WASL (104296365): neural Wiskott-Aldrich syndrome protein [K23612]
* IQGAP1 (104297361): ras GTPase-activating-like protein IQGAP1 [K16848]
* BAIAP2 (104297867): brain-specific angiogenesis inhibitor 1-associated protein 2 isoform X1 [K05627]
* WASF1 (104296635): wiskott-Aldrich syndrome protein family member 1 [K05753]
* WASF2 (104307521): wiskott-Aldrich syndrome protein family member 2 [K05748]
* 104300152: wiskott-Aldrich syndrome protein family member 3-like [K06083]
* WASF3 (104306089): wiskott-Aldrich syndrome protein family member 3 [K06083]
* AFDN (104305475): afadin isoform X1 [K05702]
* LMO7 (104310314): LIM domain only protein 7 [K06084]
* SSX2IP (104300092): afadin- and alpha-actinin-binding protein [K06085]
* SORBS1 (104297761): sorbin and SH3 domain-containing protein 1 [K06086]
* ACTN1 (104297292): LOW QUALITY PROTEIN: alpha-actinin-1 [K05699]
* VCL (104297758): vinculin [K05700]
* TJP1 (104309879): tight junction protein ZO-1 [K05701]
* CDH1 (104303814): cadherin-1 [K05689]
* 104303816: cadherin-1-like [K05689]
* CTNND1 (104297545): catenin delta-1 [K05690]
* CTNNB1 (104298299): catenin beta-1 [K02105]
* CTNNA1 (104297047): catenin alpha-1 [K05691]
* CTNNA2 (104300447): catenin alpha-2 isoform X1 [K05691]
* CTNNA3 (104306180): catenin alpha-3 [K05691]
* ACTB (104297045): actin, cytoplasmic 1 isoform X1 [K05692]
* ACTG1 (104297951): LOW QUALITY PROTEIN: actin, cytoplasmic 2 [K05692]
* 104310186: actin, cytoplasmic type 5 isoform X1 [K05692]
* RHOA (104306656): transforming protein RhoA [K04513]
* ACP1 (104305689): low molecular weight phosphotyrosine protein phosphatase isoform X1 [K14394; EC 3.1.3.2, 3.1.3.48]
* PTPRM (104308708): receptor-type tyrosine-protein phosphatase mu [K05693; EC 3.1.3.48]
* PTPRB (104309458): receptor-type tyrosine-protein phosphatase beta [K05694; EC 3.1.3.48]
* PTPRF (104301550): receptor-type tyrosine-protein phosphatase F [K05695; EC 3.1.3.48]
* PTPN1 (104302668): tyrosine-protein phosphatase non-receptor type 1 [K05696; EC 3.1.3.48]
* PTPN6 (104299453): tyrosine-protein phosphatase non-receptor type 6 isoform X1 [K05697; EC 3.1.3.48]
* PTPRJ (104299831): receptor-type tyrosine-protein phosphatase eta-like [K05698; EC 3.1.3.48]
* 104297198: casein kinase II subunit alpha-like [K03097; EC 2.7.11.1]
* CSNK2A2 (104298243): casein kinase II subunit alpha'-like [K03097; EC 2.7.11.1]
* CSNK2A1 (104301405): casein kinase II subunit alpha [K03097; EC 2.7.11.1]
* TCF7 (104310141): transcription factor 7 [K02620]
* TCF7L2 (104307193): transcription factor 7-like 2 [K04491]
* LEF1 (104301797): LOW QUALITY PROTEIN: lymphoid enhancer-binding factor 1 [K04492]
* IGF1R (104298885): insulin-like growth factor 1 receptor isoform X1 [K05087; EC 2.7.10.1]
* INSR (104300798): LOW QUALITY PROTEIN: insulin receptor [K04527; EC 2.7.10.1]
* MET (104309184): hepatocyte growth factor receptor [K05099; EC 2.7.10.1]
* EGFR (104298303): epidermal growth factor receptor [K04361; EC 2.7.10.1]
* FGFR1 (104301278): fibroblast growth factor receptor 1 [K04362; EC 2.7.10.1]
* 104304801: tyrosine-protein kinase Fer-like [K08889; EC 2.7.10.2]
* FER (104308596): tyrosine-protein kinase Fer [K08889; EC 2.7.10.2]
* FYN (104296617): tyrosine-protein kinase Fyn isoform X1 [K05703; EC 2.7.10.2]
* YES1 (104303405): tyrosine-protein kinase Yes [K05705; EC 2.7.10.2]
* MAPK1 (104309647): mitogen-activated protein kinase 1 [K04371; EC 2.7.11.24]
* SNAI2 (104303088): zinc finger protein SNAI2 [K05706]
* SNAI1 (104302670): zinc finger protein SNAI1 [K05707]
* TGFBR1 (104299593): TGF-beta receptor type-1 [K04674; EC 2.7.11.30]
* TGFBR2 (104298273): TGF-beta receptor type-2 [K04388; EC 2.7.11.30]
* 104303745: TGF-beta receptor type-2-like [K04388; EC 2.7.11.30]
* SMAD3 (104303269): mothers against decapentaplegic homolog 3 isoform X1 [K23605]
* SMAD4 (104301016): mothers against decapentaplegic homolog 4 [K04501]
* 104308024: mothers against decapentaplegic homolog 4-like [K04501]
* CREBBP (104300296): CREB-binding protein [K04498; EC 2.3.1.48]
* EP300 (104302083): LOW QUALITY PROTEIN: histone acetyltransferase p300 [K04498; EC 2.3.1.48]
* MAP3K7 (104297616): mitogen-activated protein kinase kinase kinase 7 isoform X1 [K04427; EC 2.7.11.25]
* NLK (104302639): serine/threonine-protein kinase NLK [K04468; EC 2.7.11.24]
* CDH5 (104300820): cadherin-5 [K06533]
* KRIT1 (104306978): krev interaction trapped protein 1 isoform X1 [K17705]
* CCM2 (104306785): malcavernin [K26416]
* PDCD10 (104301926): programmed cell death protein 10 [K18269]
* SMURF1 (104297655): E3 ubiquitin-protein ligase SMURF1 [K04678; EC 2.3.2.26]
* SMURF2 (104302195): E3 ubiquitin-protein ligase SMURF2 [K04678; EC 2.3.2.26]
* RAP1A (104296422): ras-related protein Rap-1A [K04353]
* RAP1B (104305542): ras-related protein Rap-1b [K07836]
* RADIL (104297696): LOW QUALITY PROTEIN: ras-associating and dilute domain-containing protein [K26418]
* ARHGAP29 (104300450): LOW QUALITY PROTEIN: rho GTPase-activating protein 29-like [K20644]
* ROCK1 (104307755): rho-associated protein kinase 1 [K04514; EC 2.7.11.39]
* ROCK2 (104308297): LOW QUALITY PROTEIN: rho-associated protein kinase 2 [K17388; EC 2.7.11.39]
* MYL2 (104308415): myosin regulatory light chain 2, ventricular/cardiac muscle isoform isoform X1 [K10351]
* MYL10 (104309404): myosin regulatory light chain 2B, cardiac muscle isoform [K12756]
* 104303669: myosin regulatory light chain 2, smooth muscle minor isoform isoform X1 [K12757]
* 104303670: myosin regulatory light polypeptide 9-like [K12757]
